L-serine biosynthesis in Lutimaribacter saemankumensis

Class: Amino-acid biosynthesis. Proteins placed by automatic annotation (unreviewed entries).

Sub-pathway: L-serine from 3-phospho-D-glycerate
Step 1 of 3: phosphoglycerate dehydrogenase (EC 1.1.1.95). Genes: SAMN05421850_10762 (A0A1G8Q1Z8)
  (2R)-3-phosphoglycerate + NAD(+) = 3-phosphooxypyruvate + NADH + H(+) [RHEA:12641]
Step 2 of 3: phosphoserine transaminase (EC 2.6.1.52). Genes: SAMN05421850_10763 (A0A1G8Q068)
  O-phospho-L-serine + 2-oxoglutarate = 3-phosphooxypyruvate + L-glutamate [RHEA:14329]
Step 3 of 3: phosphoserine phosphatase (EC 3.1.3.3). Genes: SAMN05421850_10765 (A0A1G8Q0X2)
  O-phospho-D-serine + H2O = D-serine + phosphate [RHEA:24873]
  O-phospho-L-serine + H2O = L-serine + phosphate [RHEA:21208]
